Pathway: Integrated stress response (ISR) signaling pathway - Sulfuricaulis limicola
KEGG pathway slim04156
Organism: Sulfuricaulis limicola (Prokaryotes > Bacteria > other Gammaproteobacteria > Sulfuricaulis)
Projected from a reference pathway through KEGG orthologs, so not all of it need apply to this organism.
Class: Cellular Processes > Cell growth and death

## Genes
SCL_0721: tRNA-Met [K14230]
SCL_2048: tRNA-Met [K14230]
SCL_2092: chaperone protein DnaK [K04043]
SCL_2705: molecular chaperone GroEL [K04077; EC 5.6.1.7]
